Teichoic acid biosynthesis - Stenotrophomonas sp. KCTC 12332
KEGG pathway stek00552
Organism: Stenotrophomonas sp. KCTC 12332 (Prokaryotes > Bacteria > other Gammaproteobacteria > Stenotrophomonas)
Genes are placed on KEGG's reference pathway by orthology. The organism may not use every step.
Class: Metabolism > Glycan biosynthesis and metabolism

Teichoic acids (TAs) are a class of cell surface glycopolymers found in the cell wall of Gram-positive bacteria. They are anionic polymers consisting of glycerol phosphate (GroP) or ribitol phosphate (RboP) repeat units linked by phosphodiester bonds. There are two types of teichoic acids: wall teichoic acid (WTA), which is attached to peptidoglycan by a disaccharide linkage unit, and lipoteichoic acid (LTA), which is attached to the plasma membrane by the Glc-DAG anchor. The repat units of both WTA and LTA may further be modified by glycosyl residues and/or D-alanine esters, generating structural variations.

Reactions
di-trans,poly-cis-Undecaprenyl diphosphate => di-trans,poly-cis-Undecaprenyl phosphate. di-trans,poly-cis-Undecaprenyl diphosphate + H2O <=> di-trans,poly-cis-Undecaprenyl phosphate + Orthophosphate (R05627, EC 3.6.1.27). Catalysed by undecaprenyl-diphosphatase: AXG53_18550; undecaprenyl-diphosphatase: AXG53_13175.
CDP-glycerol + 4-O-[(2R)-1-Glycerophospho]-N-acetyl-beta-D-mannosaminyl-(1->4)-N-acetyl-alpha-D-glucosaminyl-diphospho-ditrans,octacis-undecaprenol => PolyGroP-WTA. n CDP-glycerol + 4-O-[(2R)-1-Glycerophospho]-N-acetyl-beta-D-mannosaminyl-(1->4)-N-acetyl-alpha-D-glucosaminyl-diphospho-ditrans,octacis-undecaprenol <=> n CMP + PolyGroP-WTA (R12861, EC 2.7.8.12). Catalysed by CDP-glycerol glycerophosphotransferase: AXG53_08650, AXG53_08670.
